AMP biosynthesis via de novo pathway in Neobacillus mesonae

Class: Purine metabolism. Proteins placed by automatic annotation (unreviewed entries).

Sub-pathway: AMP from IMP
Step 1 of 2: adenylosuccinate synthase (EC 6.3.4.4). Genes: purA (CHR53_28015, A0A3Q9R1Y8)
  IMP + L-aspartate + GTP = N(6)-(1,2-dicarboxyethyl)-AMP + GDP + phosphate + 2 H(+) [RHEA:15753]
Step 2 of 2: adenylosuccinate lyase (EC 4.3.2.2). Genes: CHR53_02390 (A0A3T0HSV9)
  (2S)-2-[5-amino-1-(5-phospho-beta-D-ribosyl)imidazole-4-carboxamido]succinate = 5-amino-1-(5-phospho-beta-D-ribosyl)imidazole-4-carboxamide + fumarate [RHEA:23920]
  N(6)-(1,2-dicarboxyethyl)-AMP = fumarate + AMP [RHEA:16853]
